Pathway: Biosynthesis of various antibiotics - Bacillus halotolerans
KEGG pathway bht00998
Organism: Bacillus halotolerans (Prokaryotes > Bacteria > Bacilli > Bacillus)
Genes are placed on KEGG's reference pathway by orthology. The organism may not use every step.
Only part of this genome's gene assignments is listed here.
Class: Metabolism > Biosynthesis of other secondary metabolites

Reactions:
Anthraniloyl-CoA => 2-Methylquinolin-4-ol. Anthraniloyl-CoA + 2 Malonyl-CoA <=> 2-Methylquinolin-4-ol + 3 CO2 + 3 CoA (R12049, EC 2.3.1.-). Catalysed by acyl carrier protein: acpP (DIC78_01430).
Prephenate => 3-[(4R)-4-Hydroxycyclohexa-1,5-dien-1-yl]-2-oxopropanoate. Prephenate <=> 3-[(4R)-4-Hydroxycyclohexa-1,5-dien-1-yl]-2-oxopropanoate + CO2 (R10934, EC 4.1.1.100). Catalysed by prephenate decarboxylase: DIC78_12105.
3-[(1R,2S,5R,6S)-5-Hydroxy-7-oxabicyclo[4.1.0]heptan-2-yl]-2-oxopropanoate => L-Dihydroanticapsin. 3-[(1R,2S,5R,6S)-5-Hydroxy-7-oxabicyclo[4.1.0]heptan-2-yl]-2-oxopropanoate + L-Phenylalanine <=> L-Dihydroanticapsin + Phenylpyruvate (R11068). Catalysed by bacilysin biosynthesis transaminase BacF: DIC78_12130.
L-Dihydroanticapsin => L-Anticapsin. L-Dihydroanticapsin + NAD+ <=> L-Anticapsin + NADH + H+ (R10917, EC 1.1.1.385). Catalysed by dihydroanticapsin dehydrogenase: bacC (DIC78_12115).

Modules complete in this genome:
Bacilysin biosynthesis, prephenate => bacilysin (M00787)
